A KEGG organism pathway
Organism: Pseudooceanicola spongiae (Prokaryotes > Bacteria > Alphaproteobacteria > Pseudooceanicola)
Derived from the reference map by orthology, which does not show that the pathway is active here.

Reaction sequence 1
(1) Phosphoenolpyruvate + D-Erythrose 4-phosphate => 2-Dehydro-3-deoxy-D-arabino-heptonate 7-phosphate. Phosphoenolpyruvate + D-Erythrose 4-phosphate + H2O <=> 2-Dehydro-3-deoxy-D-arabino-heptonate 7-phosphate + Orthophosphate (R01826, EC 2.5.1.54). Catalysed by 3-deoxy-7-phosphoheptulonate synthase: F3W81_04325.
(2) 2-Dehydro-3-deoxy-D-arabino-heptonate 7-phosphate => 3-Dehydroquinate. 2-Dehydro-3-deoxy-D-arabino-heptonate 7-phosphate <=> 3-Dehydroquinate + Orthophosphate (R03083, EC 4.2.3.4). Catalysed by 3-dehydroquinate synthase: F3W81_04190.
(3) 3-Dehydroquinate <=> 3-Dehydroshikimate. 3-Dehydroquinate <=> 3-Dehydroshikimate + H2O (R03084, EC 4.2.1.10). Catalysed by 3-dehydroquinate dehydratase II: F3W81_04495, aroQ (F3W81_18475).
(4) 3-Dehydroshikimate <=> Shikimate. Shikimate + NADP+ <=> 3-Dehydroshikimate + NADPH + H+ (R02413, EC 1.1.1.25). Catalysed by shikimate dehydrogenase: F3W81_15100.
(5) Shikimate => Shikimate 3-phosphate. ATP + Shikimate <=> ADP + Shikimate 3-phosphate (R02412, EC 2.7.1.71). Catalysed by shikimate kinase: F3W81_04185.
(6) Shikimate 3-phosphate <=> 5-O-(1-Carboxyvinyl)-3-phosphoshikimate. Phosphoenolpyruvate + Shikimate 3-phosphate <=> Orthophosphate + 5-O-(1-Carboxyvinyl)-3-phosphoshikimate (R03460, EC 2.5.1.19). Catalysed by 3-phosphoshikimate 1-carboxyvinyltransferase: aroA (F3W81_11805).
(7) 5-O-(1-Carboxyvinyl)-3-phosphoshikimate => Chorismate. 5-O-(1-Carboxyvinyl)-3-phosphoshikimate <=> Chorismate + Orthophosphate (R01714, EC 4.2.3.5). Catalysed by chorismate synthase: aroC (F3W81_15850).

Reaction sequence 2
(1) Chorismate => Anthranilate. Chorismate + Ammonia <=> Anthranilate + Pyruvate + H2O (R00985, EC 4.1.3.27). Catalysed by anthranilate synthase: F3W81_08825. Alternatively: Chorismate + L-Glutamine <=> Anthranilate + Pyruvate + L-Glutamate (R00986, EC 4.1.3.27). Catalysed by anthranilate synthase: F3W81_08825.
(2) Anthranilate <=> N-(5-Phospho-D-ribosyl)anthranilate. N-(5-Phospho-D-ribosyl)anthranilate + Diphosphate <=> Anthranilate + 5-Phospho-alpha-D-ribose 1-diphosphate (R01073, EC 2.4.2.18). Catalysed by anthranilate phosphoribosyltransferase: trpD (F3W81_02930).
(3) N-(5-Phospho-D-ribosyl)anthranilate <=> 1-(2-Carboxyphenylamino)-1-deoxy-D-ribulose 5-phosphate (R03509, EC 5.3.1.24). Catalysed by phosphoribosylanthranilate isomerase: F3W81_11775.
(4) 1-(2-Carboxyphenylamino)-1-deoxy-D-ribulose 5-phosphate <=> Indoleglycerol phosphate. 1-(2-Carboxyphenylamino)-1-deoxy-D-ribulose 5-phosphate <=> Indoleglycerol phosphate + CO2 + H2O (R03508, EC 4.1.1.48). Catalysed by indole-3-glycerol phosphate synthase: trpC (F3W81_02920).
(5) Indoleglycerol phosphate <=> L-Tryptophan. L-Serine + Indoleglycerol phosphate <=> L-Tryptophan + D-Glyceraldehyde 3-phosphate + H2O (R02722, EC 4.2.1.20). Catalysed by tryptophan synthase alpha chain: F3W81_11725; tryptophan synthase beta chain: trpB (F3W81_11765).

Reaction sequence 3
(1) Chorismate <=> Prephenate (R01715, EC 5.4.99.5). Catalysed by chorismate mutase: F3W81_12900.
(2) Prephenate => Phenylpyruvate. Prephenate <=> Phenylpyruvate + H2O + CO2 (R01373, EC 4.2.1.51). Catalysed by prephenate dehydratase: F3W81_17280.
(3) Phenylpyruvate <=> L-Phenylalanine. L-Phenylalanine + 2-Oxoglutarate <=> Phenylpyruvate + L-Glutamate (R00694, EC 2.6.1.1, 2.6.1.9). Catalysed by aspartate aminotransferase: F3W81_10545; aspartate aminotransferase: F3W81_01700, F3W81_13625; histidinol-phosphate aminotransferase: F3W81_09800, F3W81_17995.

Reaction sequence 4
(1) Chorismate <=> Prephenate. Reaction R01715 (F3W81_12900), as in step 1 of reaction sequence 3.
(2) Prephenate <=> 3-(4-Hydroxyphenyl)pyruvate. Prephenate + NAD+ <=> 3-(4-Hydroxyphenyl)pyruvate + CO2 + NADH + H+ (R01728, EC 1.3.1.12). Catalysed by cyclohexadieny/prephenate dehydrogenase: F3W81_18000; prephenate dehydrogenase: F3W81_08530.
(3) 3-(4-Hydroxyphenyl)pyruvate <=> L-Tyrosine. L-Tyrosine + 2-Oxoglutarate <=> 3-(4-Hydroxyphenyl)pyruvate + L-Glutamate (R00734, EC 2.6.1.1, 2.6.1.9). Catalysed by aspartate aminotransferase: F3W81_10545; aspartate aminotransferase: F3W81_01700, F3W81_13625; histidinol-phosphate aminotransferase: F3W81_09800, F3W81_17995.

Further reactions
L-Arogenate => L-Tyrosine. L-Arogenate + NAD+ <=> L-Tyrosine + CO2 + NADH + H+ (R00732, EC 1.3.1.43). Catalysed by cyclohexadieny/prephenate dehydrogenase: F3W81_18000.
L-Arogenate => L-Phenylalanine. L-Arogenate <=> L-Phenylalanine + H2O + CO2 (R00691, EC 4.2.1.51). Catalysed by prephenate dehydratase: F3W81_17280.
3-Dehydroshikimate => 3,4-Dihydroxybenzoate. 3-Dehydroshikimate <=> 3,4-Dihydroxybenzoate + H2O (R01627, EC 4.2.1.118). Catalysed by 3-dehydroshikimate dehydratase: F3W81_03715.
Shikimate <=> 3-Dehydroshikimate. Shikimate + NAD+ <=> 3-Dehydroshikimate + NADH + H+ (R06847, EC 1.1.1.24). Catalysed by quinate/shikimate dehydrogenase (NAD+): F3W81_03735.
Indoleglycerol phosphate <=> Indole. Indoleglycerol phosphate <=> Indole + D-Glyceraldehyde 3-phosphate (R02340, EC 4.2.1.20). Catalysed by tryptophan synthase alpha chain: F3W81_11725; tryptophan synthase beta chain: trpB.
Indole => L-Tryptophan. L-Serine + Indole <=> L-Tryptophan + H2O (R00674, EC 4.2.1.20). Catalysed by tryptophan synthase alpha chain: F3W81_11725; tryptophan synthase beta chain: trpB.
Quinate <=> 3-Dehydroquinate. Quinate + NAD+ <=> 3-Dehydroquinate + NADH + H+ (R01872, EC 1.1.1.24). Catalysed by quinate/shikimate dehydrogenase (NAD+): F3W81_03735.

Name of this pathway: Phenylalanine, tyrosine and tryptophan biosynthesis - Pseudooceanicola spongiae
KEGG pathway pshq00400
Class: Metabolism > Amino acid metabolism

Modules complete in this genome
Shikimate pathway, phosphoenolpyruvate + erythrose-4P => chorismate (M00022)
Tryptophan biosynthesis, chorismate => tryptophan (M00023)
